Organism: Streptomyces azureus. Proteins placed by automatic annotation (unreviewed entries).

Member: aldose 1-epimerase (EC 5.1.3.3). Genes: SAZU_6403 (A0A0K8PUQ3)
  alpha-D-glucose = beta-D-glucose [RHEA:10264]

Pathway: hexose metabolism (carbohydrate metabolism) in Streptomyces azureus.
